A KEGG organism pathway
Organism: Haloarcula marismortui ATCC 33800 (Prokaryotes > Archaea > Methanobacteriota > Haloarcula)
Projected from a reference pathway through KEGG orthologs, so not all of it need apply to this organism.

[Reactions]
- 1-Hydroxymethylnaphthalene => 1-Naphthaldehyde. 1-Hydroxymethylnaphthalene + NAD+ <=> 1-Naphthaldehyde + NADH + H+ (R06917, EC 1.1.1.1). Catalysed by alcohol dehydrogenase: KDQ40_08825, KDQ40_19565, KDQ40_00060, KDQ40_00950.
- (2-Naphthyl)methanol => 2-Naphthaldehyde. (2-Naphthyl)methanol + NAD+ <=> 2-Naphthaldehyde + NADH + H+ (R06927, EC 1.1.1.1). Catalysed by alcohol dehydrogenase: KDQ40_08825, KDQ40_19565, KDQ40_00060, KDQ40_00950.

The pathway described above: Naphthalene degradation - Haloarcula marismortui ATCC 33800
KEGG pathway hsin00626
Class: Metabolism > Xenobiotics biodegradation and metabolism
